A KEGG organism pathway
Organism: Bifidobacterium lemurum (Prokaryotes > Bacteria > Actinomycetota > Bifidobacterium)
Genes are placed on KEGG's reference pathway by orthology. The organism may not use every step.

Reactions:
  L-Glutamate <=> Ammonia + 2-Oxoglutarate. L-Glutamate + NADP+ + H2O <=> 2-Oxoglutarate + Ammonia + NADPH + H+ (R00248, EC 1.4.1.13, 1.4.1.4). Catalysed by glutamate dehydrogenase (NADP+): gdhA (BL8807_04115); glutamate synthase (NADPH) large chain: gltB (BL8807_10085); glutamate synthase (NADPH) small chain: BL8807_10080.
  L-Glutamine + 2-Oxoglutarate => L-Glutamate. 2 L-Glutamate + NADP+ <=> L-Glutamine + 2-Oxoglutarate + NADPH + H+ (R00114, EC 1.4.1.13). Catalysed by glutamate synthase (NADPH) large chain: gltB; glutamate synthase (NADPH) small chain: BL8807_10080.
  L-Glutamate => L-Glutamine. ATP + L-Glutamate + Ammonia <=> ADP + Orthophosphate + L-Glutamine (R00253, EC 6.3.1.2). Catalysed by glutamine synthetase: glnA (BL8807_07870), BL8807_00410.
  L-Glutamine => Ammonia + L-Glutamate. L-Glutamine + H2O <=> L-Glutamate + Ammonia (R00256, EC 6.3.5.5). Catalysed by carbamoyl-phosphate synthase large subunit: carB (BL8807_07490); carbamoyl-phosphate synthase small subunit: carA (BL8807_07485).
  L-Glutamine => Carbamoyl phosphate. 2 ATP + L-Glutamine + HCO3- + H2O <=> 2 ADP + Orthophosphate + L-Glutamate + Carbamoyl phosphate (R00575, EC 6.3.5.5). Catalysed by carbamoyl-phosphate synthase large subunit: carB; carbamoyl-phosphate synthase small subunit: carA.
  L-Glutamine => D-Glucosamine 6-phosphate. L-Glutamine + D-Fructose 6-phosphate <=> L-Glutamate + D-Glucosamine 6-phosphate (R00768, EC 2.6.1.16). Catalysed by glutamine---fructose-6-phosphate transaminase (isomerizing): glmS (BL8807_06900).
  L-Glutamine => 5-Phosphoribosylamine. 5-Phosphoribosylamine + Diphosphate + L-Glutamate <=> L-Glutamine + 5-Phospho-alpha-D-ribose 1-diphosphate + H2O (R01072, EC 2.4.2.14). Catalysed by amidophosphoribosyltransferase: BL8807_07310.
  L-Alanine <=> Pyruvate. L-Alanine + 2-Oxoglutarate <=> Pyruvate + L-Glutamate (R00258, EC 2.6.1.2). Catalysed by alanine-synthesizing transaminase: BL8807_09750.
  L-Aspartate <=> Oxaloacetate. L-Aspartate + 2-Oxoglutarate <=> Oxaloacetate + L-Glutamate (R00355, EC 2.6.1.1). Catalysed by aspartate aminotransferase: BL8807_02665, BL8807_03825.
  L-Aspartate => N6-(1,2-Dicarboxyethyl)-AMP. GTP + IMP + L-Aspartate <=> GDP + Orthophosphate + N6-(1,2-Dicarboxyethyl)-AMP (R01135, EC 6.3.4.4). Catalysed by adenylosuccinate synthase: BL8807_04605.
  N6-(1,2-Dicarboxyethyl)-AMP => Fumarate. N6-(1,2-Dicarboxyethyl)-AMP <=> Fumarate + AMP (R01083, EC 4.3.2.2). Catalysed by adenylosuccinate lyase: purB (BL8807_07585).
  L-Aspartate => N-Carbamoyl-L-aspartate. Carbamoyl phosphate + L-Aspartate <=> Orthophosphate + N-Carbamoyl-L-aspartate (R01397, EC 2.1.3.2). Catalysed by aspartate carbamoyltransferase catalytic subunit: pyrB (BL8807_10015); aspartate carbamoyltransferase regulatory subunit: BL8807_10010.
  L-Aspartate => N-(L-Arginino)succinate. ATP + L-Citrulline + L-Aspartate <=> AMP + Diphosphate + N-(L-Arginino)succinate (R01954, EC 6.3.4.5). Catalysed by argininosuccinate synthase: BL8807_07995.
  N-(L-Arginino)succinate => Fumarate. N-(L-Arginino)succinate <=> Fumarate + L-Arginine (R01086, EC 4.3.2.1). Catalysed by argininosuccinate lyase: argH (BL8807_08005).

The pathway described above: Alanine, aspartate and glutamate metabolism - Bifidobacterium lemurum
KEGG pathway blem00250
Class: Metabolism > Amino acid metabolism
